# RNA processing > messenger ribonucleoparticle (mRNP) export > TREX/THO mRNP trafficking complex > regulatory mRNA export factor (ZC11A)

Organism: Arabidopsis thaliana
Source: MapMan bin assignment (PLAZA 5.0)

Genes assigned to this bin (1):
- AT2G02160 (CCCH-type zinc finger family protein)

Identifier: 16.10.1.6
Parent bin: RNA processing > messenger ribonucleoparticle (mRNP) export > TREX/THO mRNP trafficking complex
